Organism: Steccherinum ochraceum. Proteins placed by automatic annotation (unreviewed entries).

Sub-pathway: N-acetyl-alpha-D-glucosamine 1-phosphate from alpha-D-glucosamine 6-phosphate (route I)
Step 1 of 2: glucosamine-phosphate N-acetyltransferase (EC 2.3.1.4). Genes: EIP91_008062 (A0A4V2MX96)
  D-glucosamine 6-phosphate + acetyl-CoA = N-acetyl-D-glucosamine 6-phosphate + CoA + H(+) [RHEA:10292]
Step 2 of 2: phosphoacetylglucosamine mutase (EC 5.4.2.3). Genes: PCM1 (EIP91_005755, A0A4R0RMT2)
  N-acetyl-alpha-D-glucosamine 1-phosphate = N-acetyl-D-glucosamine 6-phosphate [RHEA:23804]

Sub-pathway: alpha-D-glucosamine 6-phosphate from D-fructose 6-phosphate
Step 1 of 1: glutamine--fructose-6-phosphate transaminase (isomerizing) (EC 2.6.1.16). Genes: GFA1 (EIP91_000046, A0A4R0S4E5)
  D-fructose 6-phosphate + L-glutamine = D-glucosamine 6-phosphate + L-glutamate [RHEA:13237]

Not placed at a step:
Other members. Genes: EIP91_012263 (A0A4R0RJB0)

Pathway: UDP-N-acetyl-alpha-D-glucosamine biosynthesis (nucleotide-sugar biosynthesis) in Steccherinum ochraceum.
